# Predicted complex HARS2-MRPL21
Organism: Homo sapiens
Complex Portal accession: CPX-13771

Components:
1. HARS2 (Histidine--tRNA ligase, mitochondrial, UniProt P49590)
2. MRPL21 (Large ribosomal subunit protein bL21m, UniProt Q7Z2W9)

hu.MAP: huMAP3_01984.1
Evidence: machine learning method evidence used in automatic assertion (ECO:0008004)